Organism: Chlamydomonas reinhardtii
Source: MapMan bin assignment (PLAZA 5.0)

Genes assigned to this bin (1):
- CHLRE_02g075150v5 (uncharacterized protein)

MapMan bin: RNA biosynthesis > DNA-dependent RNA polymerase (Pol) complexes > Pol II catalytic components > subunit 2
Identifier: 15.1.2.2
Parent bin: RNA biosynthesis > DNA-dependent RNA polymerase (Pol) complexes > Pol II catalytic components
